Alternate Carbon Metabolism in Granulicella mallensis MP5ACTX8
Subsystem of EMBL GEMs Granulicella mallensis MP5ACTX8, a genome-scale metabolic model of Granulicella mallensis MP5ACTX8. It holds 107 reactions and 103 genes.
The model file names no subsystems; reactions are grouped by the subsystem or pathway that their identifiers have in BiGG, VMH, KEGG or MetaCyc, so a group may be only a fragment of its pathway.

1. 2hh24dd hydratase
   H2O + 2-Hydroxyhepta-2-4-dienedioate → 2,4-Dihydroxyhept-2-enedioate  (cytosol)

2. 2,4-dihydroxyhept-2-ene-1,7-dioic acid aldolase, EC 4.1.2.52
   2,4-Dihydroxyhept-2-enedioate → Pyruvate + Succinic semialdehyde  (cytosol)
   Genes: WP_014265784.1

3. Methylisocitrate lyase, EC 4.1.3.30
   Methylisocitrate ⇌ Pyruvate + Succinate  (cytosol)
   Genes: WP_014263578.1

4. 5-dehydro-D-gluconate reductase, EC 1.1.1.69
   5-Dehydro-D-gluconate + H+ + NADPH ⇌ D-Gluconate + NADP+  (cytosol)
   Genes: WP_014264878.1 or WP_014266462.1 or WP_014266681.1

5. Gluconokinase, EC 2.7.1.12
   ATP + D-Gluconate → 6-Phospho-D-gluconate + ADP + H+  (cytosol)
   Genes: WP_014264877.1

6. Arabinose-5-phosphate isomerase, EC 5.3.1.13
   D-Ribulose 5-phosphate ⇌ D-Arabinose 5-phosphate  (cytosol)
   Genes: WP_014267072.1

7. N-acetylmuramate 6-phosphate hydrolase, EC 4.2.1.126
   N-acetylmuramate 6-phosphate + H2O → N-Acetyl-D-glucosamine 6-phosphate + D-Lactate  (cytosol)
   Genes: WP_014263696.1

8. N-acetylglucosamine-6-phosphate deacetylase, EC 3.5.1.25
   N-Acetyl-D-glucosamine 6-phosphate + H2O → Acetate + D-Glucosamine 6-phosphate  (cytosol)
   Genes: WP_014264957.1

9. Glucosamine-6-phosphate deaminase, EC 3.5.99.6
   D-Glucosamine 6-phosphate + H2O → D-Fructose 6-phosphate + Ammonium  (cytosol)
   Genes: WP_014264186.1

10. Mannose-6-phosphate isomerase, EC 5.3.1.8
   D-Mannose 6-phosphate ⇌ D-Fructose 6-phosphate  (cytosol)
   Genes: WP_014263565.1 or WP_014264726.1 or WP_014265311.1 or WP_014267076.1

11. N-acetylmannosamine 6-phosphate epimerase, EC 5.1.3.9
   N-Acetyl-D-mannosamine 6-phosphate ⇌ N-Acetyl-D-glucosamine 6-phosphate  (cytosol)
   Genes: WP_014265727.1

12. N-Acetylneuraminate lyase, EC 4.1.3.3
   N-Acetylneuraminate → N-Acetyl-D-mannosamine + Pyruvate  (cytosol)

13. N-acetyl-D-mannosamine kinase, EC 2.7.1.60
   N-Acetyl-D-mannosamine + ATP → N-Acetyl-D-mannosamine 6-phosphate + ADP + H+  (cytosol)

14. Alcohol dehydrogenase (methanol), EC 1.1.1.244
   Methanol + NAD+ ⇌ Formaldehyde + H+ + NADH  (cytosol)
   Genes: WP_014264821.1

15. Alcohol dehydrogenase (glycerol), EC 1.1.1.72
   D-Glyceraldehyde + H+ + NADH ⇌ Glycerol + NAD+  (cytosol)
   Genes: WP_014263599.1

16. Glycerol kinase, EC 2.7.1.30
   ATP + Glycerol → ADP + Glycerol 3-phosphate + H+  (cytosol)
   Genes: WP_014265721.1

17. Glycerol-3-phosphate dehydrogenase (NADP), EC 1.1.1.94
   Glycerol 3-phosphate + NADP+ ⇌ Dihydroxyacetone phosphate + H+ + NADPH  (cytosol)
   Genes: WP_014264428.1

18. Rhamnulose-1-phosphate aldolase, EC 4.1.2.19
   L-Rhamnulose 1-phosphate ⇌ Dihydroxyacetone phosphate + L-Lactaldehyde  (cytosol)

19. Tagatose-bisphosphate aldolase, EC 4.1.2.40
   D-Tagatose 1,6-biphosphate ⇌ Dihydroxyacetone phosphate + Glyceraldehyde 3-phosphate  (cytosol)
   Genes: WP_014263934.1

20. Lactaldehyde dehydrogenase, EC 1.2.1.22
   H2O + L-Lactaldehyde + NAD+ → 2 H+ + L-Lactate + NADH  (cytosol)
   Genes: WP_014266580.1

21. Lacaldehyde reductase (S-propane-1,2-diol forming), EC 1.1.1.77
   H+ + L-Lactaldehyde + NADH ⇌ (S)-Propane-1,2-diol + NAD+  (cytosol)

22. Glycerol-3-phosphatase, EC 3.1.3.21
   Glycerol 3-phosphate + H2O → Glycerol + Phosphate  (cytosol)
   Genes: WP_014265313.1

23. Aldehyde dehydrogenase (phenylacetaldehyde, NAD), EC 1.2.1.5
   H2O + NAD+ + Phenylacetaldehyde ⇌ 2 H+ + NADH + Phenylacetic acid  (cytosol)
   Genes: WP_014267922.1

24. Phenylacetate-CoA ligase, EC 6.2.1.30
   ATP + CoA + Phenylacetic acid → AMP + Phenylacetyl-CoA + Diphosphate  (cytosol)
   Genes: WP_014264356.1

25. Aldehyde dehydrogenase (butanal, NAD)
   Butanal + H2O + NAD+ → Butyrate (n-C4:0) + 2 H+ + NADH  (cytosol)
   Genes: WP_014266580.1

26. Butyraldehyde:ferredoxin oxidoreductase
   Butanal + H2O + Ferredoxin (oxidized form 4:2) ⇌ Butyrate (n-C4:0) + 3 H+ + Ferredoxin (reduced form 4:2)  (cytosol)

27. Pyruvate synthase
   2-Oxobutanoate + CoA + Ferredoxin (oxidized form 4:2) ⇌ CO2 + H+ + Propanoyl-CoA + Ferredoxin (reduced form 4:2)  (cytosol)

28. 3-methyl-2-oxopentanoate dehydrogenase (ferredoxin)
   (S)-3-Methyl-2-oxopentanoate + CoA + Ferredoxin (oxidized form 4:2) ⇌ CO2 + H+ + 2-Methylbutanoyl-CoA + Ferredoxin (reduced form 4:2)  (cytosol)

29. 2-methylcitrate synthase, EC 2.3.3.5
   H2O + Oxaloacetate + Propanoyl-CoA → 2-Methylcitrate + CoA + H+  (cytosol)
   Genes: WP_014263577.1

30. 2-methylcitrate dehydratase, EC 4.2.1.79
   2-Methylcitrate → Cis-2-Methylaconitate + H2O  (cytosol)
   Genes: WP_044175992.1

31. 2-methylisocitrate dehydratase, EC 4.2.1.99
   Cis-2-Methylaconitate + H2O ⇌ Methylisocitrate  (cytosol)
   Genes: WP_014267613.1

32. Phosphate acetyltransferase, EC 2.3.1.8
   Phosphate + Propanoyl-CoA → CoA + Propanoyl phosphate  (cytosol)

33. Propionate kinase, EC 2.7.2.15
   ADP + Propanoyl phosphate ⇌ ATP + Propionate (n-C3:0)  (cytosol)
   Genes: WP_014264678.1 or WP_014267529.1

34. Acetate-CoA ligase (ADP-forming), EC 6.2.1.13
   ATP + CoA + Propionate (n-C3:0) → ADP + Phosphate + Propanoyl-CoA  (cytosol)

35. Allantoate amidohydrolase, EC 3.5.3.9
   Allantoate + 2 H+ + 2 H2O → CO2 + 2 Ammonium + (-)-Ureidoglycolate  (cytosol)
   Genes: WP_014263950.1 or WP_014263952.1

36. L-fucose isomerase, EC 5.3.1.3
   D Arabinose ⇌ D-Ribulose  (cytosol)
   Genes: WP_014266591.1

37. L-arabinose isomerase, EC 5.3.1.4
   L-Arabinose ⇌ L-Ribulose  (cytosol)
   Genes: WP_014266088.1

38. L-ribulokinase (L-ribulose), EC 2.7.1.16
   ATP + L-Ribulose → ADP + H+ + L-Ribulose 5-phosphate  (cytosol)
   Genes: WP_014266090.1 or WP_014267920.1

39. L-ribulose-phosphate 4-epimerase, EC 5.1.3.4
   L-Ribulose 5-phosphate ⇌ D-Xylulose 5-phosphate  (cytosol)
   Genes: WP_014266087.1

40. Arginine deiminase, EC 3.5.3.6
   L-Arginine + H2O → L-Citrulline + Ammonium  (cytosol)
   Genes: WP_014265636.1

41. 3,5-cyclic-nucleotide phosphodiesterase
   H2O + Cyclic diguanosine monophosphate → H+ + 5-Phosphoguanylyl(3->5)guanosine  (cytosol)
   Genes: WP_014264362.1 or WP_014264923.1 or WP_014264949.1 or WP_014265984.1 or WP_044178074.1

42. Cytidine hydrolase, EC 3.2.2.8
   Cytidine + H2O → Cytosine + D-Ribose  (cytosol)
   Genes: WP_014263390.1 or WP_014267816.1

43. Ribokinase, EC 2.7.1.15
   ATP + D-Ribose → ADP + H+ + Alpha-D-Ribose 5-phosphate  (cytosol)
   Genes: WP_014264006.1 or WP_014264102.1 or WP_014264107.1 or WP_014266295.1 or WP_014267265.1

44. Phosphopentomutase, EC 5.4.2, 5.4.2.2, 5.4.2.7
   Alpha-D-Ribose 1-phosphate ⇌ Alpha-D-Ribose 5-phosphate  (cytosol)
   Genes: WP_014265312.1

45. Deoxyribokinase, EC 2.7.1.15
   ATP + Deoxyribose → 2-Deoxy-D-ribose 5-phosphate + ADP + H+  (cytosol)
   Genes: WP_014264102.1 or WP_014267265.1

46. Deoxyribose-phosphate aldolase, EC 4.1.2.4
   2-Deoxy-D-ribose 5-phosphate → Acetaldehyde + Glyceraldehyde 3-phosphate  (cytosol)
   Genes: WP_014266579.1

47. Aldehyde dehydrogenase (acetaldehyde, NAD), EC 1.2.1.5
   Acetaldehyde + H2O + NAD+ → Acetate + 2 H+ + NADH  (cytosol)
   Genes: WP_014265171.1 or WP_014266580.1 or WP_014267922.1

48. Beta-fructofuranosidase, EC 3.2.1.26
   H2O + Sucrose 6-phosphate → D-Fructose + D-Glucose 6-phosphate  (cytosol)
   Genes: WP_014266268.1

49. Hexokinase (D-fructose:ATP), EC 2.7.1.4
   ATP + D-Fructose → ADP + D-Fructose 6-phosphate + H+  (cytosol)
   Genes: WP_014264102.1 or WP_014266242.1

50. Phosphoglucomutase, EC 5.4.2.5
   D-Glucose 1-phosphate ⇌ D-Glucose 6-phosphate  (cytosol)
   Genes: WP_014264265.1 or WP_014264295.1 or WP_014264638.1 or WP_014265312.1 or WP_014267864.1

51. Alpha,alpha-trehalose-phosphate synthase (UDP-forming), EC 2.4.1.15
   D-Glucose 6-phosphate + UDPglucose → H+ + Alpha,alpha'-Trehalose 6-phosphate + UDP  (cytosol)
   Genes: WP_083836673.1

52. Trehalose-6-phosphate hydrolase, EC 3.2.1.93
   H2O + Alpha,alpha'-Trehalose 6-phosphate → D-Glucose 6-phosphate + D-Glucose  (cytosol)
   Genes: WP_014266728.1

53. Trehalose-phosphatase, EC 3.1.3.12
   H2O + Alpha,alpha'-Trehalose 6-phosphate → Phosphate + Trehalose  (cytosol)
   Genes: WP_014267529.1

54. Maltose trehalose isomerase, EC 5.4.99.16
   Trehalose ⇌ Maltose  (cytosol)
   Genes: WP_014264393.1

55. Amylomaltase (maltotriose), EC 2.4.1.25
   Maltose + Maltotriose → D-Glucose + Maltotetraose  (cytosol)
   Genes: WP_014264799.1

56. Amylomaltase (maltotetraose), EC 2.4.1.25
   Maltose + Maltotetraose → D-Glucose + Maltopentaose  (cytosol)
   Genes: WP_014264799.1

57. Amylomaltase (maltopentaose), EC 2.4.1.25
   Maltose + Maltopentaose → D-Glucose + Maltohexaose  (cytosol)
   Genes: WP_014264799.1

58. Amylomaltase (maltohexaose), EC 2.4.1.25
   Maltose + Maltohexaose → D-Glucose + Maltoheptaose  (cytosol)
   Genes: WP_014264799.1

59. Maltodextrin glucosidase (maltoheptaose), EC 3.2.1.20
   H2O + Maltoheptaose → D-Glucose + Maltohexaose  (cytosol)
   Genes: WP_014266728.1 or WP_014266767.1 or WP_014267424.1

60. Maltodextrin glucosidase (maltohexaose), EC 3.2.1.20
   H2O + Maltohexaose → D-Glucose + Maltopentaose  (cytosol)
   Genes: WP_014266728.1 or WP_014266767.1 or WP_014267424.1

61. Maltodextrin glucosidase (maltopentaose), EC 3.2.1.74
   H2O + Maltopentaose → D-Glucose + Maltotetraose  (cytosol)
   Genes: WP_014266728.1 or WP_014266767.1 or WP_014267424.1

62. Maltodextrin glucosidase (maltotetraose)
   H2O + Maltotetraose → D-Glucose + Maltotriose  (cytosol)
   Genes: WP_014266728.1 or WP_014266767.1 or WP_014267424.1

63. Maltodextrin glucosidase (maltotriose), EC 3.2.1.20
   H2O + Maltotriose → D-Glucose + Maltose  (cytosol)
   Genes: WP_014266728.1 or WP_014266767.1 or WP_014267424.1

64. Maltooligosyltrehalose synthase (maltotetraose)
   Maltotetraose → Maltosyltrehalose  (cytosol)
   Genes: WP_014264396.1

65. Maltooligosyltrehalose trehalohydrolase (maltosyltrehalose)
   H2O + Maltosyltrehalose → Maltose + Trehalose  (cytosol)
   Genes: WP_014264397.1

66. Alpha,alpha-trehalase, EC 3.2.1.28
   H2O + Trehalose → 2 D-Glucose  (cytosol)
   Genes: WP_014263387.1

67. Maltooligosyltrehalose synthase (maltopentaose)
   Maltopentaose → Maltotriosyltrehalose  (cytosol)
   Genes: WP_014264396.1

68. Maltooligosyltrehalose trehalohydrolase (maltotriosyltrehalose)
   H2O + Maltotriosyltrehalose → Maltotriose + Trehalose  (cytosol)
   Genes: WP_014264397.1

69. Maltooligosyltrehalose synthase (maltohexaose)
   Maltohexaose → Maltotetraosyltrehalose  (cytosol)
   Genes: WP_014264396.1

70. Maltooligosyltrehalose trehalohydrolase (maltotetraosyltrehalose)
   H2O + Maltotetraosyltrehalose → Maltotetraose + Trehalose  (cytosol)
   Genes: WP_014264397.1

71. Maltooligosyltrehalose synthase (maltoheptaose)
   Maltoheptaose → Maltopentaosyltrehalose  (cytosol)
   Genes: WP_014264396.1

72. Maltooligosyltrehalose trehalohydrolase (maltopentaosyltrehalose)
   H2O + Maltopentaosyltrehalose → Maltopentaose + Trehalose  (cytosol)
   Genes: WP_014264397.1

73. Formyl-CoA Transferase, EC 2.8.3.16
   Formyl-CoA + Oxalate ⇌ Formate + Oxalyl-CoA  (cytosol)
   Genes: WP_014266301.1

74. A-galactosidase (melibiose), EC 3.2.1.22
   H2O + Melibiose → D-Galactose + D-Glucose  (cytosol)
   Genes: WP_014264081.1 or WP_014264184.1 or WP_014265884.1 or WP_014266767.1

75. Galactokinase, EC 2.7.1.6
   ATP + D-Galactose ⇌ ADP + Alpha-D-Galactose 1-phosphate + H+  (cytosol)
   Genes: WP_014266133.1

76. UDPglucose--hexose-1-phosphate uridylyltransferase, EC 2.7.7.12
   Alpha-D-Galactose 1-phosphate + UDPglucose ⇌ D-Glucose 1-phosphate + UDPgalactose  (cytosol)
   Genes: WP_014266134.1

77. UDPglucose 4-epimerase, EC 5.1.3.2
   UDPglucose ⇌ UDPgalactose  (cytosol)
   Genes: WP_014263366.1 or WP_014263493.1 or WP_014265854.1 or WP_014266135.1 or WP_014266697.1 or WP_014267869.1

78. Galactitol-1-phosphate dehydrogenase, EC 1.1.1.251, 1.1.1.
   Galactitol 1-phosphate + NAD+ ⇌ H+ + NADH + D-Tagatose 6-phosphate  (cytosol)
   Genes: WP_014264574.1 or WP_014265799.1

79. Phosphofructokinase, EC 2.7.1.56
   ATP + D-Tagatose 6-phosphate → ADP + H+ + D-Tagatose 1,6-biphosphate  (cytosol)
   Genes: WP_083836622.1

80. Glucuronate isomerase (D-glucuronate), EC 5.3.1.12
   D-Glucuronate ⇌ D-Fructuronate  (cytosol)
   Genes: WP_014264874.1

81. Mannonate oxidoreductase, EC 1.1.1.57
   D-Mannonate + NAD+ ⇌ D-Fructuronate + H+ + NADH  (cytosol)

82. Glucuronate isomerase (D-galacturonate), EC 5.3.1.12
   D-Galacturonate ⇌ D-Tagaturonate  (cytosol)
   Genes: WP_014264874.1

83. 3-hydroxyadipyl-CoA dehydrogenase (NAD+), EC 1.1.1.35
   (3S)-3-Hydroxyadipyl-CoA + NAD+ ⇌ H+ + NADH + 3-Oxoadipyl-CoA  (cytosol)

84. Hexokinase (D-mannose:ATP), EC 2.7.1.7
   ATP + D-Mannose → ADP + H+ + D-Mannose 6-phosphate  (cytosol)

85. Phosphomannomutase, EC 5.4.2.8
   D-Mannose 1-phosphate ⇌ D-Mannose 6-phosphate  (cytosol)
   Genes: WP_014264726.1 or WP_014265312.1

86. Hydroxypyruvate isomerase, EC 5.3.1.22
   Hydroxypyruvate ⇌ 2-Hydroxy-3-oxopropanoate  (cytosol)
   Genes: WP_014266673.1

87. Hydroxypyruvate reductase (NADH), EC 1.1.1.81
   H+ + Hydroxypyruvate + NADH → (R)-Glycerate + NAD+  (cytosol)
   Genes: WP_014263669.1

88. Acetyl-CoA:hexanoate-CoA transferase, EC 2.8.3.8
   Acetyl-CoA + Hexanoate (n-C6:0) → Acetate + Hexanoyl-CoA (n-C6:0CoA)  (cytosol)

89. Ketoinositol reductase
   Myo-Inositol + NADP+ ⇌ H+ + NADPH + 2-Inosose  (cytosol)
   Genes: WP_014264181.1 or WP_014264684.1

90. B-galactosidase, EC 3.2.1.23
   H2O + Lactose → D-Galactose + D-Glucose  (cytosol)
   Genes: WP_014264746.1 or WP_014265493.1 or WP_014265695.1 or WP_014266602.1 or WP_014266677.1 or WP_014266984.1

91. B-galactosidase, EC 3.2.1.23
   H2O + Lactose → D-Galactose + D-Glucose  (periplasm)
   Genes: WP_014265695.1

92. Lyxose isomerase, EC 5.3.1.-
   L-Lyxose → L-Xylulose  (cytosol)

93. L-xylulokinase, EC 2.7.1.53
   ATP + L-Xylulose → ADP + H+ + L-Xylulose 5-phosphate  (cytosol)
   Genes: WP_014266090.1 or WP_014267920.1

94. L-xylulose 5-phosphate 3-epimerase, EC 5.1.3.22
   L-Xylulose 5-phosphate → L-Ribulose 5-phosphate  (cytosol)
   Genes: WP_014266087.1

95. D-mannonate hydrolyase, EC 4.2.1.8
   D-Mannonate → 2-Dehydro-3-deoxy-D-gluconate + H2O  (cytosol)
   Genes: WP_044178926.1

96. 2-dehydro-3-deoxygluconokinase, EC 2.7.1.45
   2-Dehydro-3-deoxy-D-gluconate + ATP → 2-Dehydro-3-deoxy-D-gluconate 6-phosphate + ADP + H+  (cytosol)
   Genes: WP_014266821.1

97. Phosphoglycolate phosphatase, EC 3.1.3.18
   2-Phosphoglycolate + H2O → Glycolate + Phosphate  (cytosol)
   Genes: WP_014264154.1 or WP_014265583.1 or WP_014266231.1

98. Glycolate oxidase
   Glycolate + Ubiquinone-8 → Glyoxylate + Ubiquinol-8  (cytosol)
   Genes: WP_044176723.1

99. Glycolate oxidase
   Glycolate + Menaquinone 8 → Glyoxylate + Menaquinol 8  (cytosol)
   Genes: WP_044176723.1

100. Glycolate oxidase
   2-Demethylmenaquinone 8 + Glycolate → 2-Demethylmenaquinol 8 + Glyoxylate  (cytosol)
   Genes: WP_044176723.1

101. Phytase (periplasm)
   6 H2O + Myo-Inositol hexakisphosphate → Myo-Inositol + 6 Phosphate  (periplasm)
   Genes: WP_014263511.1

102. L-rhamnose isomerase, EC 5.3.1.14
   L-Rhamnose ⇌ L-Rhamnulose  (cytosol)
   Genes: WP_014264338.1

103. Rhamnulokinase, EC 2.7.1.5
   ATP + L-Rhamnulose → ADP + H+ + L-Rhamnulose 1-phosphate  (cytosol)
   Genes: WP_014264341.1

104. Sucrose hydrolyzing enzyme, EC 3.2.1.48
   H2O + Sucrose → D-Fructose + D-Glucose  (cytosol)
   Genes: WP_014266268.1 or WP_014266728.1

105. Uridine hydrolase, EC 3.2.2.3
   H2O + Uridine → D-Ribose + Uracil  (cytosol)
   Genes: WP_014263390.1 or WP_014267816.1

106. Xylose isomerase, EC 5.3.1.5
   D-Xylose ⇌ D-Xylulose  (cytosol)

107. Xylulokinase, EC 2.7.1.17
   ATP + D-Xylulose → ADP + H+ + D-Xylulose 5-phosphate  (cytosol)
   Genes: WP_014266090.1 or WP_014267920.1 or WP_014267949.1